Organism: Homo sapiens
Category: Metabolic

## Summary
(6,12)-11-Hydroxyhexadecadienoylcarnitine is an acylcarnitine. The general role of acylcarnitines is to transport acyl-groups, organic acids and fatty acids, from the cytoplasm into the mitochondria so that they can be broken down to produce energy. As part of this process, (6,12)-11-hydroxyhexadecadienoic acid is first transported into the cell via the long-chain fatty acid transport protein 1 (FATP1). Once inside the cell it undergoes a reaction to form an acyl-CoA derivative called (6,12)-11-hydroxyhexadecadienoyl-CoA. This reaction is facilitated by the long-chain fatty-acid CoA ligase 1 protein, which adds a CoA moiety to appropriate acyl groups. Many acyl-CoA groups will then further react with other zwitterionic compounds such as carnitine (to form acylcarnitines) and amino acids (to form acyl amides). The carnitine needed to form acylcarnitines inside the cell is transported into the cell by the organic cation/carnitine transporter 2. In forming an acylcarnitine derivative, (6,12)-11-hydroxyhexadecadienoyl-CoA reacts with L-carnitine to form (6,12)-11-hydroxyhexadecadienoylcarnitine. This reaction is catalyzed by carnitine O-palmitoyltransferase. This enzyme resides in the mitochondrial outer membrane. While this reaction takes place, the (6,12)-11-hydroxyhexadecadienoylcarnitine is moved into the mitochondrial intermembrane space. Following the reaction, the newly synthesized acylcarnitine is transported into the mitochondrial matrix by a mitochondrial carnitine/acylcarnitine carrier protein found in the mitochondrial inner membrane. Once in the matrix, (6,12)-11-hydroxyhexadecadienoylcarnitine can react with the carnitine O-palmitoyltransferase 2 enzyme found in the mitochondrial inner membrane to once again form (6,12)-11-hydroxyhexadecadienoyl-CoA and L-carnitine. (6,12)-11-Hydroxyhexadecadienoyl-CoA then enters into the mitochondrial beta-oxidation pathway to form aceytl-CoA. Acetyl-CoA can go on to enter the TCA cycle, or it can react with L-carnitine to form L-acetylcarnitine in a reaction catalyzed by Carnitine O-acetyltransferase. This reaction can occur in both directions, and L-acetylcarnitine and CoA can react to form acetyl-CoA and L-carnitine in certain circumstances. Finally, acetyl-CoA in the cytosol can be catalyzed by acetyl-CoA carboxylase 1 to form malonyl-CoA, which inhibits the action of carnitine O-palmitoyltransferase 1, thereby preventing (6,12)-11-hydroxyhexadecadienoylcarnitine from forming and thereby preventing it from being transported into the mitochondria.

## Reactions among these elements
1. Malonyl-CoA => Acetyl-CoA + Carbon dioxide; catalyst: Malonyl-CoA decarboxylase, mitochondrial (MLYCD)
2. Acetyl-CoA + L-Carnitine <=> L-Acetylcarnitine + Coenzyme A; catalyst: Carnitine O-acetyltransferase (CRAT)
3. L-Acetylcarnitine + L-Carnitine => Acetyl-CoA + Coenzyme A; catalyst: Carnitine O-acetyltransferase (CRAT)
4. Acetyl-CoA => Malonyl-CoA; catalyst: Acetyl-CoA carboxylase 1 (ACACA)

## Proteins
Carnitine O-palmitoyltransferase 1, liver isoform (CPT1A, P50416); Long-chain fatty acid transport protein 1 (SLC27A1, Q6PCB7); Mitochondrial carnitine/acylcarnitine carrier protein (SLC25A20, O43772); Long-chain-fatty-acid--CoA ligase 1 (ACSL1, P33121); Acetyl-CoA carboxylase 1 (ACACA, Q13085); Malonyl-CoA decarboxylase, mitochondrial (MLYCD, O95822); Carnitine O-palmitoyltransferase 2, mitochondrial (CPT2, P23786); Carnitine O-acetyltransferase (CRAT, P43155); Transporter

## Genes in the diagram
SLC22A5

## Compounds and other labels in the diagram
Acetyl-CoA; Adenosine monophosphate; Adenosine triphosphate; Biotin; Carbon dioxide; Coenzyme A; Fatty Acids; L-Acetylcarnitine; L-Carnitine; Magnesium; Malonyl-CoA; Manganese; Pyrophosphate

## References
PMID 1607358, PMID 8584017, PMID 14702039, PMID 12189492, PMID 7892212

Pathway: Acylcarnitine (6,12)-11-Hydroxyhexadecadienoylcarnitine (SMP0124278, PW125734)